tetrahydrofolate biosynthesis

Organism: Zea mays M37W
Source: MaizeGDB_E2P2_M37W E2P2 pathway table (computationally predicted pathway/genome database)

Identifier: PWY-6614
Synonyms: folic acid biosynthesis I; folate biosynthesis I; THF biosynthesis I
Pathway class: Folate Biosynthesis
Linked pathways: 5,6,7,8-tetrahydrofolate -> folate polyglutamylation; (7,8-dihydropterin-6-yl)methyl diphosphate -> 6-hydroxymethyl-dihydropterin diphosphate biosynthesis I; 4-aminobenzoate -> 4-aminobenzoate biosynthesis; a tetrahydrofolate -> folate polyglutamylation
Evidence in the reference record: experimental

Summary (from the reference record of this pathway):
General Background Tetrahydrofolate (vitamin B9) and its derivatives, commonly termed folates, are essential cofactors that facilitate the transfer of one-carbon units from donor molecules into important biosynthetic pathways leading to methionine, purine, and pyrimidine biosynthesis. Folates also mediate the interconversion of serine and glycine, play a role in histidine catabolism [PMID 11001804], and in plants are also involved in photorespiration, amino acid metabolism and chloroplastic protein biosynthesis [PMID 11960743] [PMID 12644692]. Folates are abundant in green leaves, and folic acid was initially isolated from a large amount (four tons) of spinach leaves. The name folate is derived from the Latin folium (leaf) [PMID 3067148]. Folates are modified by the addition of glutamate moieties conjugated one to another via a series of γ-glutamyl links to form an oligo-γ-glutamyl tail. The polyglutamylated forms are usually preferred by the enzymes that use folates since the turnover rate of those compounds is markedly increased [PMID 9190084]. In addition, in eukaryotic cells the glutamylated forms of folate facilitate the retention of the vitamin within the cell and its subcellular compartments [PMID 1916088]. The product of this pathway, tetrahydropteroyl mono-L-glutamate (tetrahydropteroylmonoglutamate, H4PteGlu1, THF), is merely the parent structure of this large family of coenzymes. Members of the family differ in the oxidation state of the pteridine ring, the character of the one-carbon substituent at the N5 and N10 positions (see folate transformations I), and the number of conjugated glutamate residues (see folate polyglutamylation). About This Pathway This pathway for the de novo biosynthesis of folates is found in bacteria, fungi, and plants. Folates are tripartite molecules and are made up of a pterin, 4-aminobenzoate and L-glutamate moieties. The first two are synthesized from GTP and chorismate, respectively (see pathway 6-hydroxymethyl-dihydropterin diphosphate biosynthesis I for the biosynthesis of the former). The consecutive action of the FolK, FolP, FolC, and FolA enzymes finally produces the final product, tetrahydropteroyl mono-L-glutamate [PMID 12039964]. In plants the pterin moiety is formed from GTP in the cytosol, which couples to pABA (synthesized in plastids) in mitochondria followed by subsequent glutamylation and reduction steps which may take place in cytosol, mitochondria and plastids [PMID 11960743, 11752472]. The recent discovery that folylpolyglutamate synthases are present in cytosol, mitochondria and plastids with each of them encoded by a different gene in Arabidopsis thaliana [PMID 11752472] points to the fact that at least parts of the pathway can be carried out independently in those compartments. In addition to the de novo pathway, many organisms also possess salvage pathways that are used to re-synthesize tetrahydrofolate from breakdown products of folates in the cell, such as 5 or 10-formyl-tetrahydrofolate. About Folates In Animals While plants and many microorganisms can synthesize folate coenzymes by the de novo synthesis pathway, vertebrates are absolutely dependent on nutritional sources, making folate a vitamin. Food folates exist mainly as N5-methyl-tetrahydropteroyl mono-L-glutamate (5-methyl-H4PteGlun) and 10-formyl-tetrahydrofolate mono-L-glutamate (formyl-H4PteGlun) [PMID 405403]. Polyglutamyl folates are hydrolyzed to folylmonoglutamates by γ-glutamyl hydrolase, and metabolized within the enterocyte into 5-methyl-H4PteGlu1. This monoglutamyl folate coenzyme is the plasma form of the vitamin [PMID 13906633, 2736319], and is transported to peripheral tissues where it is demethylated by the vitamin B12-dependent folylpolyglutamate γ-glutamyl hydrolase to monoglutamyl tetrahydrofolate (H4PteGlu1). Insufficient supply of the vitamin in vertebrates leads to anemia in adults, and has been shown to cause neural tube malformation in human embryos [PMID 11744531]. In addition, folate defficiency has been linked to a number of other birth defects, several types of cancer, dementia, affective disorders, Down's syndrom, and serious conditions affecting pregnancy outcome (for a review, see [PMID 11001804]).

Steps:
1. (7,8-dihydropterin-6-yl)methyl diphosphate + 4-aminobenzoate => 7,8-dihydropteroate + diphosphate (EC 2.5.1.15; H2PTEROATESYNTH-RXN)
   enzyme: dihydropteroate synthase, encoded by Zm00032ab334700
2. L-glutamate + 7,8-dihydropteroate + ATP => H+ + 7,8-dihydrofolate monoglutamate + phosphate + ADP (EC 6.3.2.12; DIHYDROFOLATESYNTH-RXN)
   enzyme: dihydrofolate synthase, encoded by Zm00032ab141140, Zm00032ab428490
3. a 7,8-dihydrofolate + NADPH + H+ => a tetrahydrofolate + NADP+ (EC 1.5.1.3; DIHYDROFOLATEREDUCT-RXN)
   enzyme: dihydrofolate reductase, encoded by Zm00032ab027690, Zm00032ab084360, Zm00032ab114890, Zm00032ab115910, Zm00032ab174770, Zm00032ab185500, Zm00032ab346230

Genes (10): Zm00032ab334700, Zm00032ab141140, Zm00032ab428490, Zm00032ab027690, Zm00032ab084360, Zm00032ab114890, Zm00032ab115910, Zm00032ab174770, Zm00032ab185500, Zm00032ab346230
